# Lipid metabolism > phytosterol biosynthesis > plant sterol pathway > sterol delta14 reductase

Organism: Quercus lobata
Source: MapMan bin assignment (PLAZA 5.0)

Genes assigned to this bin (1):
- QL07p040641

Identifier: 5.5.1.3
Parent bin: Lipid metabolism > phytosterol biosynthesis > plant sterol pathway
